3',5'-cyclic di-GMP biosynthesis in Acerihabitans arboris

Class: Purine metabolism. Proteins placed by automatic annotation (unreviewed entries).

Member: diguanylate cyclase (EC 2.7.7.65). Genes: GRH90_06850 (A0A845SIL5)
  2 GTP = 3',3'-c-di-GMP + 2 diphosphate [RHEA:24898]
